Organism: Acrocarpospora macrocephala. Proteins placed by automatic annotation (unreviewed entries).

Sub-pathway: 2-dehydro-3-deoxy-D-gluconate from pectin
Step 1 of 5: pectinesterase (EC 3.1.1.11). Genes: Amac_007450 (A0A5M3WFV1)
  [(1->4)-alpha-D-galacturonosyl methyl ester](n) + n H2O = [(1->4)-alpha-D-galacturonosyl](n) + n methanol + n H(+) [RHEA:22380]

Pathway: pectin degradation (glycan metabolism) in Acrocarpospora macrocephala.
